GDP-L-fucose biosynthesis via de novo pathway in Haematobacter genomosp. 1

Class: Nucleotide-sugar biosynthesis. Proteins placed by automatic annotation (unreviewed entries).

Sub-pathway: GDP-L-fucose from GDP-alpha-D-mannose
Step 2 of 2: GDP-L-fucose synthase (EC 1.1.1.271). Genes: fcl (CDV49_10665, A0A212AB29)
  GDP-beta-L-fucose + NADP(+) = GDP-4-dehydro-alpha-D-rhamnose + NADPH + H(+) [RHEA:18885]
